L-rhamnose degradation in Enterococcus casseliflavus EC20

Class: Carbohydrate degradation. Proteins placed by automatic annotation (unreviewed entries).

Sub-pathway: glycerone phosphate from L-rhamnose
Step 1 of 3: L-rhamnose isomerase (EC 5.3.1.14). Genes: rhaA (ECBG_00209, C9A629)
  L-rhamnopyranose = L-rhamnulose [RHEA:23160]
Step 2 of 3: rhamnulokinase (EC 2.7.1.5). Genes: rhaB (ECBG_00208, C9A628)
  L-rhamnulose + ATP = L-rhamnulose 1-phosphate + ADP + H(+) [RHEA:20117]
Step 3 of 3: rhamnulose-1-phosphate aldolase (EC 4.1.2.19). Genes: rhaD (ECBG_00210, C9A630)
  L-rhamnulose 1-phosphate = (S)-lactaldehyde + dihydroxyacetone phosphate [RHEA:19689]
